# Naphthalene degradation - Streptomyces lavendulae subsp. lavendulae
KEGG pathway slx00626
Organism: Streptomyces lavendulae subsp. lavendulae (Prokaryotes > Bacteria > Actinomycetota > Streptomyces)
Genes are placed on KEGG's reference pathway by orthology. The organism may not use every step.
Class: Metabolism > Xenobiotics biodegradation and metabolism

[Reactions]
- 1-Hydroxymethylnaphthalene => 1-Naphthaldehyde. 1-Hydroxymethylnaphthalene + NAD+ <=> 1-Naphthaldehyde + NADH + H+ (R06917, EC 1.1.1.1). Catalysed by S-(hydroxymethyl)glutathione dehydrogenase / alcohol dehydrogenase: adhD (SLAV_25765), SLAV_28945; alcohol dehydrogenase, propanol-preferring: adhT1 (SLAV_33455).
- (2-Naphthyl)methanol => 2-Naphthaldehyde. (2-Naphthyl)methanol + NAD+ <=> 2-Naphthaldehyde + NADH + H+ (R06927, EC 1.1.1.1). Catalysed by S-(hydroxymethyl)glutathione dehydrogenase / alcohol dehydrogenase: adhD, SLAV_28945; alcohol dehydrogenase, propanol-preferring: adhT1.
